L-methionine biosynthesis via salvage pathway in Parahoeflea olei

Class: Amino-acid biosynthesis. Proteins placed by automatic annotation (unreviewed entries).

Sub-pathway: L-methionine from S-methyl-5-thio-alpha-D-ribose 1-phosphate
Step 1 of 6: S-methyl-5-thioribose-1-phosphate isomerase (EC 5.3.1.23). Genes: mtnA (AWJ14_00250, A0A1C1YZ48)
  5-(methylsulfanyl)-alpha-D-ribose 1-phosphate = 5-(methylsulfanyl)-D-ribulose 1-phosphate [RHEA:19989]
  5-deoxy-alpha-D-ribose 1-phosphate = 5-deoxy-D-ribulose 1-phosphate [RHEA:61296]
